Pathway: Butanoate metabolism - Peredibacter starrii
KEGG pathway psti00650
Organism: Peredibacter starrii (Prokaryotes > Bacteria > Bdellovibrionota > Peredibacter)
Genes are placed on KEGG's reference pathway by orthology. The organism may not use every step.
Class: Metabolism > Carbohydrate metabolism

Reactions:
  Acetyl-CoA <=> Acetoacetyl-CoA. 2 Acetyl-CoA <=> CoA + Acetoacetyl-CoA (R00238, EC 2.3.1.9). Catalysed by acetyl-CoA C-acetyltransferase: SOO65_10105, SOO65_17460.
  (S)-3-Hydroxy-3-methylglutaryl-CoA => Acetoacetate + Acetyl-CoA. (S)-3-Hydroxy-3-methylglutaryl-CoA <=> Acetyl-CoA + Acetoacetate (R01360, EC 4.1.3.4). Catalysed by hydroxymethylglutaryl-CoA lyase: SOO65_06370.
  Acetoacetate <=> Acetoacetyl-CoA. Succinyl-CoA + Acetoacetate <=> Succinate + Acetoacetyl-CoA (R00410, EC 2.8.3.5). Catalysed by 3-oxoacid CoA-transferase subunit A: SOO65_10355; 3-oxoacid CoA-transferase subunit B: SOO65_10350.
  Succinate <=> Fumarate. Quinone + Succinate <=> Hydroquinone + Fumarate (R02164, EC 1.3.5.1). Catalysed by succinate dehydrogenase flavoprotein subunit: SOO65_06740; succinate dehydrogenase iron-sulfur subunit: SOO65_06735; succinate dehydrogenase cytochrome b subunit: SOO65_06745.
  Butanoyl-CoA => Crotonoyl-CoA. Butanoyl-CoA + FAD <=> FADH2 + Crotonoyl-CoA (R01175, EC 1.3.8.1). Catalysed by butyryl-CoA dehydrogenase: SOO65_17485.
  Crotonoyl-CoA <=> (S)-3-Hydroxybutanoyl-CoA. (S)-3-Hydroxybutanoyl-CoA <=> Crotonoyl-CoA + H2O (R03026, EC 4.2.1.150, 4.2.1.17). Catalysed by enoyl-CoA hydratase: SOO65_06020; short-chain-enoyl-CoA hydratase: SOO65_17490; 3-hydroxyacyl-CoA dehydrogenase / enoyl-CoA hydratase / 3-hydroxybutyryl-CoA epimerase: SOO65_13185; 3-hydroxyacyl-CoA dehydrogenase / enoyl-CoA hydratase / 3-hydroxybutyryl-CoA epimerase / enoyl-CoA isomerase: fadB (SOO65_10275).
  (S)-3-Hydroxybutanoyl-CoA <=> Acetoacetyl-CoA. (S)-3-Hydroxybutanoyl-CoA + NAD+ <=> Acetoacetyl-CoA + NADH + H+ (R01975, EC 1.1.1.35). Catalysed by 3-hydroxyacyl-CoA dehydrogenase / enoyl-CoA hydratase / 3-hydroxybutyryl-CoA epimerase: SOO65_13185; 3-hydroxyacyl-CoA dehydrogenase / enoyl-CoA hydratase / 3-hydroxybutyryl-CoA epimerase / enoyl-CoA isomerase: fadB.
  (S)-3-Hydroxybutanoyl-CoA <=> Acetoacetyl-CoA. (S)-3-Hydroxybutanoyl-CoA + NADP+ <=> Acetoacetyl-CoA + NADPH + H+ (R01976, EC 1.1.1.157). Catalysed by 3-hydroxybutyryl-CoA dehydrogenase: SOO65_06000, SOO65_17495.
  (S)-3-Hydroxybutanoyl-CoA <=> (R)-3-Hydroxybutanoyl-CoA (R03276, EC 5.1.2.3). Catalysed by 3-hydroxyacyl-CoA dehydrogenase / enoyl-CoA hydratase / 3-hydroxybutyryl-CoA epimerase: SOO65_13185; 3-hydroxyacyl-CoA dehydrogenase / enoyl-CoA hydratase / 3-hydroxybutyryl-CoA epimerase / enoyl-CoA isomerase: fadB.
  Glutaconyl-1-CoA => Crotonoyl-CoA. Glutaconyl-1-CoA <=> Crotonoyl-CoA + CO2 (R03028, EC 1.3.8.6, 7.2.4.5). Catalysed by glutaconyl-CoA/methylmalonyl-CoA decarboxylase subunit gamma: SOO65_00450, SOO65_06365.
